One subsystem of EMBL GEMs Treponema primitia ZAS 2, a genome-scale metabolic model of Treponema primitia ZAS 2: 4 reactions.
The model file names no subsystems; reactions are grouped by the subsystem or pathway that their identifiers have in BiGG, VMH, KEGG or MetaCyc, so a group may be only a fragment of its pathway.

1. FAO10
   ATP + 9 CoA + 7 FAD + 8 H2O + 8 NAD+ + Octadecenoate (n-C18:1) => 9 Acetyl-CoA + AMP + 7 FADH2 + 8 H+ + 8 NADH + Diphosphate  (cytosol)

2. Fatty acid synthase  n C120, EC 2.3.1.85
   Decanoate (n-C10:0) + 3 H+ + Malonyl-CoA + 2 NADPH => CO2 + CoA + Dodecanoate (n-C12:0) + H2O + 2 NADP+  (cytosol)

3. PLIPA1E160, EC 3.1.1.32
   H2O + Phosphatidylethanolamine (dihexadecanoyl, n-C16:0) => 2-Acyl-sn-glycero-3-phosphoethanolamine (n-C16:0) + H+ + Hexadecanoate (n-C16:0)  (cytosol)

4. PLIPA1E180, EC 3.1.1.32
   H2O + Phosphatidylethanolamine (dioctadecanoyl, n-C18:0) => 2-Acyl-sn-glycero-3-phosphoethanolamine (n-C18:0) + H+ + Octadecanoate (n-C18:0)  (cytosol)

Subsystem: Fatty Acid Metabolism